Purine metabolism - Marilutibacter alkalisoli
KEGG pathway lyj00230
Organism: Marilutibacter alkalisoli (Prokaryotes > Bacteria > other Gammaproteobacteria > Marilutibacter)
The steps and any description are KEGG's general ones. This genome's genes are matched to them by orthology.
Class: Metabolism > Nucleotide metabolism

## De novo purine biosynthesis, PRPP + glutamine => IMP (module M00048, complete in this genome)
1. 5-Phospho-alpha-D-ribose 1-diphosphate + L-Glutamine => 5-Phosphoribosylamine. 5-Phosphoribosylamine + Diphosphate + L-Glutamate <=> L-Glutamine + 5-Phospho-alpha-D-ribose 1-diphosphate + H2O (R01072, EC 2.4.2.14). Catalysed by amidophosphoribosyltransferase: purF (FKV23_05060).
2. 5-Phosphoribosylamine => 5'-Phosphoribosylglycinamide. ATP + 5-Phosphoribosylamine + Glycine <=> ADP + Orthophosphate + 5'-Phosphoribosylglycinamide (R04144, EC 6.3.4.13). Catalysed by phosphoribosylamine---glycine ligase: purD (FKV23_02290).
3. 5'-Phosphoribosylglycinamide => 5'-Phosphoribosyl-N-formylglycinamide. 10-Formyltetrahydrofolate + 5'-Phosphoribosylglycinamide <=> Tetrahydrofolate + 5'-Phosphoribosyl-N-formylglycinamide (R04325, EC 2.1.2.2). Catalysed by phosphoribosylglycinamide formyltransferase 1: FKV23_03955. Alternatively: Formate + ATP + 5'-Phosphoribosylglycinamide <=> ADP + Orthophosphate + 5'-Phosphoribosyl-N-formylglycinamide (R06974, EC 6.3.1.21). Catalysed by phosphoribosylglycinamide formyltransferase 2: purT (FKV23_05890).
4. 5'-Phosphoribosyl-N-formylglycinamide => 2-(Formamido)-N1-(5'-phosphoribosyl)acetamidine. ATP + 5'-Phosphoribosyl-N-formylglycinamide + L-Glutamine + H2O <=> ADP + Orthophosphate + 2-(Formamido)-N1-(5'-phosphoribosyl)acetamidine + L-Glutamate (R04463, EC 6.3.5.3). Catalysed by phosphoribosylformylglycinamidine synthase: purL (FKV23_13580).
5. 2-(Formamido)-N1-(5'-phosphoribosyl)acetamidine => Aminoimidazole ribotide. ATP + 2-(Formamido)-N1-(5'-phosphoribosyl)acetamidine <=> ADP + Orthophosphate + Aminoimidazole ribotide (R04208, EC 6.3.3.1). Catalysed by phosphoribosylformylglycinamidine cyclo-ligase: purM (FKV23_03960).
6. Aminoimidazole ribotide => 5-Carboxyamino-1-(5-phospho-D-ribosyl)imidazole. ATP + Aminoimidazole ribotide + HCO3- <=> ADP + Orthophosphate + 5-Carboxyamino-1-(5-phospho-D-ribosyl)imidazole (R07404, EC 6.3.4.18). Catalysed by 5-(carboxyamino)imidazole ribonucleotide synthase: FKV23_04400.
7. 5-Carboxyamino-1-(5-phospho-D-ribosyl)imidazole <=> 1-(5-Phospho-D-ribosyl)-5-amino-4-imidazolecarboxylate (R07405, EC 5.4.99.18). Catalysed by 5-(carboxyamino)imidazole ribonucleotide mutase: purE (FKV23_04395).
8. 1-(5-Phospho-D-ribosyl)-5-amino-4-imidazolecarboxylate <=> 1-(5'-Phosphoribosyl)-5-amino-4-(N-succinocarboxamide)-imidazole. ATP + 1-(5-Phospho-D-ribosyl)-5-amino-4-imidazolecarboxylate + L-Aspartate <=> ADP + Orthophosphate + 1-(5'-Phosphoribosyl)-5-amino-4-(N-succinocarboxamide)-imidazole (R04591, EC 6.3.2.6). Catalysed by phosphoribosylaminoimidazole-succinocarboxamide synthase: FKV23_13975.
9. 1-(5'-Phosphoribosyl)-5-amino-4-(N-succinocarboxamide)-imidazole <=> 1-(5'-Phosphoribosyl)-5-amino-4-imidazolecarboxamide. 1-(5'-Phosphoribosyl)-5-amino-4-(N-succinocarboxamide)-imidazole <=> Fumarate + 1-(5'-Phosphoribosyl)-5-amino-4-imidazolecarboxamide (R04559, EC 4.3.2.2). Catalysed by adenylosuccinate lyase: purB (FKV23_07395).
10. 1-(5'-Phosphoribosyl)-5-amino-4-imidazolecarboxamide => 1-(5'-Phosphoribosyl)-5-formamido-4-imidazolecarboxamide. 10-Formyltetrahydrofolate + 1-(5'-Phosphoribosyl)-5-amino-4-imidazolecarboxamide <=> Tetrahydrofolate + 1-(5'-Phosphoribosyl)-5-formamido-4-imidazolecarboxamide (R04560, EC 2.1.2.3). Catalysed by phosphoribosylaminoimidazolecarboxamide formyltransferase / IMP cyclohydrolase: purH (FKV23_02305).
11. 1-(5'-Phosphoribosyl)-5-formamido-4-imidazolecarboxamide <=> IMP. IMP + H2O <=> 1-(5'-Phosphoribosyl)-5-formamido-4-imidazolecarboxamide (R01127, EC 3.5.4.10). Catalysed by phosphoribosylaminoimidazolecarboxamide formyltransferase / IMP cyclohydrolase: purH.

## Guanine ribonucleotide biosynthesis, IMP => GDP,GTP (module M00050, complete in this genome)
1. IMP => Xanthosine 5'-phosphate. IMP + NAD+ + H2O <=> Xanthosine 5'-phosphate + NADH + H+ (R01130, EC 1.1.1.205). Catalysed by IMP dehydrogenase: guaB (FKV23_08155).
2. Xanthosine 5'-phosphate => GMP. ATP + Xanthosine 5'-phosphate + Ammonia <=> AMP + Diphosphate + GMP (R01230, EC 6.3.5.2). Catalysed by GMP synthase (glutamine-hydrolysing): guaA (FKV23_08150), FKV23_09175, FKV23_16505. Alternatively: ATP + Xanthosine 5'-phosphate + L-Glutamine + H2O <=> AMP + Diphosphate + GMP + L-Glutamate (R01231, EC 6.3.5.2). Catalysed by GMP synthase (glutamine-hydrolysing): guaA, FKV23_09175, FKV23_16505.
3. GMP <=> GDP. ATP + GMP <=> ADP + GDP (R00332, EC 2.7.4.8). Catalysed by guanylate kinase: FKV23_02840.
4. GDP <=> GTP. ATP + GDP <=> ADP + GTP (R00330, EC 2.7.4.6). Catalysed by nucleoside-diphosphate kinase: FKV23_08230.

## Adenine ribonucleotide biosynthesis, IMP => ADP,ATP (module M00049, complete in this genome)
1. IMP => N6-(1,2-Dicarboxyethyl)-AMP. GTP + IMP + L-Aspartate <=> GDP + Orthophosphate + N6-(1,2-Dicarboxyethyl)-AMP (R01135, EC 6.3.4.4). Catalysed by adenylosuccinate synthase: FKV23_05585.
2. N6-(1,2-Dicarboxyethyl)-AMP => AMP. N6-(1,2-Dicarboxyethyl)-AMP <=> Fumarate + AMP (R01083, EC 4.3.2.2). Catalysed by adenylosuccinate lyase: purB.
3. AMP <=> ADP. ATP + AMP <=> 2 ADP (R00127, EC 2.7.4.3). Catalysed by adenylate kinase: FKV23_02665.
4. ADP <=> ATP. ATP + NDP <=> ADP + Nucleoside triphosphate (R00331, EC 2.7.4.6). Catalysed by nucleoside-diphosphate kinase: FKV23_08230.

## Deoxyribonucleotide biosynthesis, ADP/GDP/CDP/UDP => dATP/dGTP/dCTP/dUTP (module M00053, complete in this genome)
1. ADP => dADP. dADP + Thioredoxin disulfide + H2O <=> Thioredoxin + ADP (R02017, EC 1.17.4.1). Catalysed by ribonucleoside-diphosphate reductase alpha chain: FKV23_03160, FKV23_14500; ribonucleoside-diphosphate reductase beta chain: FKV23_03155.
2. dADP <=> dATP. ATP + dADP <=> ADP + dATP (R01137, EC 2.7.4.6). Catalysed by nucleoside-diphosphate kinase: FKV23_08230.
3. New starting compound: GDP => dGDP. dGDP + Thioredoxin disulfide + H2O <=> GDP + Thioredoxin (R02019, EC 1.17.4.1). Catalysed by ribonucleoside-diphosphate reductase alpha chain: FKV23_03160, FKV23_14500; ribonucleoside-diphosphate reductase beta chain: FKV23_03155.
4. dGDP <=> dGTP. ATP + dGDP <=> ADP + dGTP (R01857, EC 2.7.4.6). Catalysed by nucleoside-diphosphate kinase: FKV23_08230.
5. New starting compound: CDP => dCDP. dCDP + Thioredoxin disulfide + H2O <=> Thioredoxin + CDP (R02024, EC 1.17.4.1). Catalysed by ribonucleoside-diphosphate reductase alpha chain: FKV23_03160, FKV23_14500; ribonucleoside-diphosphate reductase beta chain: FKV23_03155.
6. dCDP => dCTP. ATP + dCDP <=> ADP + dCTP (R02326, EC 2.7.4.6). Catalysed by nucleoside-diphosphate kinase: FKV23_08230.
7. New starting compound: UDP => dUDP. dUDP + Thioredoxin disulfide + H2O <=> Thioredoxin + UDP (R02018, EC 1.17.4.1). Catalysed by ribonucleoside-diphosphate reductase alpha chain: FKV23_03160, FKV23_14500; ribonucleoside-diphosphate reductase beta chain: FKV23_03155.
8. dUDP => dUTP. ATP + dUDP <=> ADP + dUTP (R02331, EC 2.7.4.6). Catalysed by nucleoside-diphosphate kinase: FKV23_08230.

## Adenine ribonucleotide degradation, AMP => Urate (module M00958, partly present)
1. AMP => IMP. Reaction R00181. No gene is listed for this step.
2. IMP => Inosine. IMP + H2O <=> Inosine + Orthophosphate (R01126, EC 3.1.3.5). Catalysed by 5'-nucleotidase: FKV23_07495; 5'/3'-nucleotidase: surE (FKV23_05500).
3. From the substrate of step 1: AMP => Adenosine. AMP + H2O <=> Adenosine + Orthophosphate (R00183, EC 3.1.3.5). Catalysed by 5'-nucleotidase: FKV23_07495; 5'/3'-nucleotidase: surE.
4. Adenosine => Inosine. Adenosine + H2O <=> Inosine + Ammonia (R01560, EC 3.5.4.4). Catalysed by purine-nucleoside/S-methyl-5'-thioadenosine phosphorylase / adenosine deaminase: pgeF (FKV23_13170).
5. Inosine <=> Hypoxanthine. Inosine + Orthophosphate <=> Hypoxanthine + alpha-D-Ribose 1-phosphate (R01863, EC 2.4.2.1). Catalysed by purine-nucleoside/S-methyl-5'-thioadenosine phosphorylase / adenosine deaminase: pgeF.
6. Hypoxanthine => Xanthine. Reaction R01768 or R01769. No gene is listed for this step.
7. Xanthine => Urate. Reaction R02103 or R02107. No gene is listed for this step.

## Guanine ribonucleotide degradation, GMP => Urate (module M00959, partly present)
1. GMP => Guanosine. GMP + H2O <=> Guanosine + Orthophosphate (R01227, EC 3.1.3.5). Catalysed by 5'-nucleotidase: FKV23_07495; 5'/3'-nucleotidase: surE.
2. Guanosine <=> Guanine. Guanosine + Orthophosphate <=> Guanine + alpha-D-Ribose 1-phosphate (R02147, EC 2.4.2.1). Catalysed by purine-nucleoside/S-methyl-5'-thioadenosine phosphorylase / adenosine deaminase: pgeF.
3. Guanine => Xanthine. Reaction R01676. No gene is listed for this step.
4. Xanthine => Urate. Reaction R02103 or R02107. No gene is listed for this step.

## Further reactions
* D-Ribose 5-phosphate => 5-Phospho-alpha-D-ribose 1-diphosphate. ATP + D-Ribose 5-phosphate <=> AMP + 5-Phospho-alpha-D-ribose 1-diphosphate (R01049, EC 2.7.6.1). Catalysed by ribose-phosphate pyrophosphokinase: FKV23_11930.
* 1-(5'-Phosphoribosyl)-5-amino-4-imidazolecarboxamide <=> 5-Amino-4-imidazolecarboxyamide. 1-(5'-Phosphoribosyl)-5-amino-4-imidazolecarboxamide + Diphosphate <=> 5-Amino-4-imidazolecarboxyamide + 5-Phospho-alpha-D-ribose 1-diphosphate (R04378, EC 2.4.2.7). Catalysed by adenine phosphoribosyltransferase: FKV23_12290.
* AMP => Adenine. AMP + H2O <=> Adenine + D-Ribose 5-phosphate (R00182, EC 3.2.2.4). Catalysed by AMP nucleosidase: FKV23_01555; pyrimidine/purine-5'-nucleotide nucleosidase: FKV23_04430.
* Hypoxanthine => IMP. IMP + Diphosphate <=> Hypoxanthine + 5-Phospho-alpha-D-ribose 1-diphosphate (R01132, EC 2.4.2.8). Catalysed by hypoxanthine phosphoribosyltransferase: FKV23_10680.
* dAMP <=> dADP. ATP + dAMP <=> ADP + dADP (R01547, EC 2.7.4.3). Catalysed by adenylate kinase: FKV23_02665.
* dAMP <=> Deoxyadenosine. dAMP + H2O <=> Deoxyadenosine + Orthophosphate (R02088, EC 3.1.3.5). Catalysed by 5'-nucleotidase: FKV23_07495; 5'/3'-nucleotidase: surE.
* AMP <=> Adenine. AMP + Diphosphate <=> Adenine + 5-Phospho-alpha-D-ribose 1-diphosphate (R00190, EC 2.4.2.7). Catalysed by adenine phosphoribosyltransferase: FKV23_12290.
* Adenosine <=> AMP. ATP + Adenosine <=> ADP + AMP (R00185, EC 2.7.1.20). Catalysed by adenosine kinase: FKV23_14690.
* Adenosine <=> Adenine. Adenosine + Orthophosphate <=> Adenine + alpha-D-Ribose 1-phosphate (R01561, EC 2.4.2.1). Catalysed by purine-nucleoside/S-methyl-5'-thioadenosine phosphorylase / adenosine deaminase: pgeF.
* Xanthine => Xanthosine 5'-phosphate. Xanthosine 5'-phosphate + Diphosphate <=> Xanthine + 5-Phospho-alpha-D-ribose 1-diphosphate (R02142, EC 2.4.2.8). Catalysed by hypoxanthine phosphoribosyltransferase: FKV23_10680.
* Xanthosine 5'-phosphate => Xanthosine. Xanthosine 5'-phosphate + H2O <=> Xanthosine + Orthophosphate (R02719, EC 3.1.3.5). Catalysed by 5'-nucleotidase: FKV23_07495; 5'/3'-nucleotidase: surE.
* P1,P4-Bis(5'-adenosyl)tetraphosphate => ADP. P1,P4-Bis(5'-adenosyl)tetraphosphate + H2O <=> 2 ADP (R00125, EC 3.6.1.41). Catalysed by bis(5'-nucleosyl)-tetraphosphatase (symmetrical): FKV23_12370.
* ATP => AMP. ATP + H2O <=> AMP + Diphosphate (R00087, EC 3.6.1.9). Catalysed by nucleoside triphosphate diphosphatase: mazG (FKV23_12445).
* Guanine => GMP. GMP + Diphosphate <=> Guanine + 5-Phospho-alpha-D-ribose 1-diphosphate (R01229, EC 2.4.2.8). Catalysed by hypoxanthine phosphoribosyltransferase: FKV23_10680.
* dGTP => dGMP. dGTP + H2O <=> dGMP + Diphosphate (R01855, EC 3.6.1.-). Catalysed by XTP/dITP diphosphohydrolase: rdgB (FKV23_02825).
* dGMP <=> Deoxyguanosine. dGMP + H2O <=> Deoxyguanosine + Orthophosphate (R01968, EC 3.1.3.5). Catalysed by 5'-nucleotidase: FKV23_07495; 5'/3'-nucleotidase: surE.
* dGMP <=> dGDP. ATP + dGMP <=> ADP + dGDP (R02090, EC 2.7.4.8). Catalysed by guanylate kinase: FKV23_02840.
* N6-Succino-2-amino-2'-deoxyadenylate => dZMP. N6-Succino-2-amino-2'-deoxyadenylate <=> dZMP + Fumarate (R12851, EC 4.3.2.2). Catalysed by adenylosuccinate lyase: purB.
* dZMP => dZDP. dZMP + ATP <=> dZDP + ADP (R12852, EC 2.7.4.8). Catalysed by guanylate kinase: FKV23_02840.
* dZDP => dZTP. dZDP + ATP <=> dZTP + ADP (R12853, EC 2.7.4.6). Catalysed by nucleoside-diphosphate kinase: FKV23_08230.
* GTP => GMP. GTP + H2O <=> GMP + Diphosphate (R00426, EC 3.6.1.9). Catalysed by nucleoside triphosphate diphosphatase: mazG.
* GTP => Guanosine 3'-diphosphate 5'-triphosphate. ATP + GTP <=> AMP + Guanosine 3'-diphosphate 5'-triphosphate (R00429, EC 2.7.6.5). Catalysed by GTP pyrophosphokinase: FKV23_12560; GTP diphosphokinase / guanosine-3',5'-bis(diphosphate) 3'-diphosphatase: FKV23_02850.
* Guanosine 3'-diphosphate 5'-triphosphate <=> Guanosine 3',5'-bis(diphosphate). Guanosine 3'-diphosphate 5'-triphosphate + H2O <=> Guanosine 3',5'-bis(diphosphate) + Orthophosphate (R03409, EC 3.6.1.11, 3.6.1.40). Catalysed by exopolyphosphatase / guanosine-5'-triphosphate,3'-diphosphate pyrophosphatase: ppx (FKV23_11110).
* Guanosine 3',5'-bis(diphosphate) <=> GDP. Guanosine 3',5'-bis(diphosphate) + H2O <=> GDP + Diphosphate (R00336, EC 3.1.7.2). Catalysed by GTP diphosphokinase / guanosine-3',5'-bis(diphosphate) 3'-diphosphatase: FKV23_02850.
* IDP <=> ITP. ATP + IDP <=> ADP + ITP (R00722, EC 2.7.4.6). Catalysed by nucleoside-diphosphate kinase: FKV23_08230.
* ITP => IMP. ITP + H2O <=> IMP + Diphosphate (R00720, EC 3.6.1.66). Catalysed by XTP/dITP diphosphohydrolase: rdgB; nucleoside triphosphate diphosphatase: mazG.
* ADP-ribose => D-Ribose 5-phosphate. ADP-ribose + H2O <=> AMP + D-Ribose 5-phosphate (R01054, EC 3.6.1.13, 3.6.1.-). Catalysed by ADP-ribose diphosphatase: FKV23_12135; ADP compounds hydrolase: nudE (FKV23_12455).
* alpha-D-Ribose 1-phosphate <=> D-Ribose 5-phosphate (R01057, EC 5.4.2.2). Catalysed by phosphomannomutase / phosphoglucomutase: FKV23_00970.
* XTP => Xanthosine 5'-phosphate. XTP + H2O <=> Xanthosine 5'-phosphate + Diphosphate (R02720, EC 3.6.1.66). Catalysed by XTP/dITP diphosphohydrolase: rdgB.
* dIDP <=> dITP. ATP + dIDP <=> ADP + dITP (R03530, EC 2.7.4.6). Catalysed by nucleoside-diphosphate kinase: FKV23_08230.
* dITP => 2'-Deoxyinosine 5'-phosphate. dITP + H2O <=> 2'-Deoxyinosine 5'-phosphate + Diphosphate (R03531, EC 3.6.1.66). Catalysed by XTP/dITP diphosphohydrolase: rdgB.
* 3'-AMP => Adenosine. 3'-AMP + H2O <=> Adenosine + Orthophosphate (R01562, EC 3.1.3.6). Catalysed by 5'/3'-nucleotidase: surE.
* Guanosine 3'-phosphate => Guanosine. Guanosine 3'-phosphate + H2O <=> Guanosine + Orthophosphate (R02148, EC 3.1.3.6). Catalysed by 5'/3'-nucleotidase: surE.
* Sulfate => Adenylyl sulfate. ATP + Sulfate <=> Diphosphate + Adenylyl sulfate (R00529, EC 2.7.7.4). Catalysed by bifunctional enzyme CysN/CysC: cysN (FKV23_13740); sulfate adenylyltransferase subunit 2: cysD (FKV23_13735).
* Adenylyl sulfate => 3'-Phosphoadenylyl sulfate. ATP + Adenylyl sulfate <=> ADP + 3'-Phosphoadenylyl sulfate (R00509, EC 2.7.1.25). Catalysed by bifunctional enzyme CysN/CysC: cysN.

## Modules complete in this genome
* De novo purine biosynthesis, PRPP + glutamine => IMP (M00048)
* Adenine ribonucleotide biosynthesis, IMP => ADP,ATP (M00049)
* Guanine ribonucleotide biosynthesis, IMP => GDP,GTP (M00050)
* Deoxyribonucleotide biosynthesis, ADP/GDP/CDP/UDP => dATP/dGTP/dCTP/dUTP (M00053)
* PRPP biosynthesis, ribose-5P => PRPP (M00005)
